Selenocysteinyl-tRNA(Sec) biosynthesis in Leishmania major

Class: Aminoacyl-tRNA biosynthesis. Proteins placed by automatic annotation (unreviewed entries).

Sub-pathway: selenocysteinyl-tRNA(Sec) from L-seryl-tRNA(Sec) (archaeal/eukaryal route)
Step 2 of 2: O-phospho-L-seryl-tRNA(Sec):L-selenocysteinyl-tRNA synthase (EC 2.9.1.2). Genes: LMJF_09_0950 (Q4QHS9)
  O-phospho-L-seryl-tRNA(Sec) + selenophosphate + H2O = L-selenocysteinyl-tRNA(Sec) + 2 phosphate [RHEA:25041]
